EMBL GEMs Azospirillum brasilense Sp 7: Glycerophospholipid metabolism
Organism: Azospirillum brasilense Sp 7
144 reactions and 21 genes.
The model file names no subsystems; reactions are grouped by the subsystem or pathway that their identifiers have in BiGG, VMH, KEGG or MetaCyc, so a group may be only a fragment of its pathway.

reaction | equation | compartment | EC | gene rule | PMID
Acyl-(acyl carrier protein):phosphate acyltransferase (C12:0) | Dodecanoyl-ACP (n-C12:0ACP) + H+ + Phosphate => Acyl carrier protein + Dodecanoly-phosphate (n-C12:0) | cytosol | - | plsX [WP_014240745_1] or (OH82_RS04415 [WP_014240383_1] and plsX [WP_014240745_1]) | -
Acyl-phosphate:glycerol-3-phosphate acyltransferase (C12:0) | Dodecanoly-phosphate (n-C12:0) + Glycerol 3-phosphate => 1-dodecanoyl-sn-glycerol 3-phosphate + H+ + Phosphate | cytosol | - | plsY [WP_035678734_1] | -
1-tetradecanoyl-sn-glycerol 3-phosphate O-acyltransferase (n-C12:0) | 1-dodecanoyl-sn-glycerol 3-phosphate + Dodecanoyl-ACP (n-C12:0ACP) => Acyl carrier protein + 1,2-didodecanoyl-sn-glycerol 3-phosphate | cytosol | 2.3.1.51 | OH82_RS25830 [WP_035671771_1] | -
CDP-diacylglycerol synthetase (n-C12:0) | CTP + H+ + 1,2-didodecanoyl-sn-glycerol 3-phosphate => CDP-1,2-didodecanoylglycerol + Diphosphate | cytosol | 2.7.7.41 | OH82_RS05545 [WP_035673104_1] | -
Phosphatidylglycerol synthase (n-C12:0) | CDP-1,2-didodecanoylglycerol + Glycerol 3-phosphate => CMP + H+ + Phosphatidylglycerophosphate (didodecanoyl, n-C12:0) | cytosol | 2.7.8.5 | OH82_RS29120 [WP_035676677_1] or pgsA [WP_051140242_1] | -
Phosphatidylserine syntase (n-C12:0) | CDP-1,2-didodecanoylglycerol + L-Serine => CMP + H+ + Phosphatidylserine (didodecanoyl, n-C12:0) | cytosol | 2.7.8.8 | WP_051140149.1 | -
Phosphatidylserine decarboxylase (n-C12:0) | H+ + Phosphatidylserine (didodecanoyl, n-C12:0) => CO2 + Phosphatidylethanolamine (didodecanoyl, n-C12:0) | cytosol | 4.1.1.65 | - | -
Phosphatidate phosphatase (n-C12:0) | H2O + 1,2-didodecanoyl-sn-glycerol 3-phosphate => 1,2-Diacyl-sn-glycerol (didodecanoyl, n-C12:0) + Phosphate | cytosol | - | - | -
Diacylglycerol kinase (n-C12:0) | 1,2-Diacyl-sn-glycerol (didodecanoyl, n-C12:0) + ATP => ADP + H+ + 1,2-didodecanoyl-sn-glycerol 3-phosphate | cytosol | - | WP_035675230.1 | -
Acylphosphatase (C12:0) | Dodecanoly-phosphate (n-C12:0) + H2O => Dodecanoate (n-C12:0) + 2 H+ + Phosphate | cytosol | - | OH82_RS31110 [WP_035682446_1] | -
2-acyl-glycerophospho-ethanolamine acyltransferase (n-C12:0) | 2-Acyl-sn-glycero-3-phosphoethanolamine (n-C12:0) + ATP + Dodecanoate (n-C12:0) => AMP + Phosphatidylethanolamine (didodecanoyl, n-C12:0) + Diphosphate | cytosol | - | OH82_RS17705 [WP_059399534_1] | -
2-acyl-glycerophospho-glycerol acyltransferase (n-C12:0) | 2-Acyl-sn-glycero-3-phosphoglycerol (n-C12:0) + ATP + Dodecanoate (n-C12:0) => AMP + Phosphatidylglycerol (didodecanoyl, n-C12:0) + Diphosphate | cytosol | - | OH82_RS17705 [WP_059399534_1] | -
Acyl-(acyl carrier protein):phosphate acyltransferase (C14:0) | H+ + Myristoyl-ACP (n-C14:0ACP) + Phosphate => Acyl carrier protein + Tetradecanoyl-phosphate (n-C14:0) | cytosol | - | plsX [WP_014240745_1] or (OH82_RS04415 [WP_014240383_1] and plsX [WP_014240745_1]) | -
Acyl-phosphate:glycerol-3-phosphate acyltransferase (C14:0) | Glycerol 3-phosphate + Tetradecanoyl-phosphate (n-C14:0) => 1-tetradecanoyl-sn-glycerol 3-phosphate + H+ + Phosphate | cytosol | - | plsY [WP_035678734_1] | -
1-tetradecanoyl-sn-glycerol 3-phosphate O-acyltransferase (n-C14:0) | 1-tetradecanoyl-sn-glycerol 3-phosphate + Myristoyl-ACP (n-C14:0ACP) => Acyl carrier protein + 1,2-ditetradecanoyl-sn-glycerol 3-phosphate | cytosol | 2.3.1.51 | OH82_RS25830 [WP_035671771_1] | -
CDP-diacylglycerol synthetase (n-C14:0) | CTP + H+ + 1,2-ditetradecanoyl-sn-glycerol 3-phosphate => CDP-1,2-ditetradecanoylglycerol + Diphosphate | cytosol | 2.7.7.41 | OH82_RS05545 [WP_035673104_1] | -
Phosphatidylglycerol synthase (n-C14:0) | CDP-1,2-ditetradecanoylglycerol + Glycerol 3-phosphate => CMP + H+ + Phosphatidylglycerophosphate (ditetradecanoyl, n-C14:0) | cytosol | - | OH82_RS29120 [WP_035676677_1] or pgsA [WP_051140242_1] | -
Phosphatidylserine syntase (n-C14:0) | CDP-1,2-ditetradecanoylglycerol + L-Serine => CMP + H+ + Phosphatidylserine (ditetradecanoyl, n-C14:0) | cytosol | - | WP_051140149.1 | -
Phosphatidylserine decarboxylase (n-C14:0) | H+ + Phosphatidylserine (ditetradecanoyl, n-C14:0) => CO2 + Phosphatidylethanolamine (ditetradecanoyl, n-C14:0) | cytosol | - | - | -
Phosphatidate phosphatase (n-C14:0) | H2O + 1,2-ditetradecanoyl-sn-glycerol 3-phosphate => 1,2-Diacyl-sn-glycerol (ditetradecanoyl, n-C14:0) + Phosphate | cytosol | - | - | -
Diacylglycerol kinase (n-C14:0) | 1,2-Diacyl-sn-glycerol (ditetradecanoyl, n-C14:0) + ATP => ADP + H+ + 1,2-ditetradecanoyl-sn-glycerol 3-phosphate | cytosol | - | WP_035675230.1 | -
Acylphosphatase (C14:0) | H2O + Tetradecanoyl-phosphate (n-C14:0) => 2 H+ + Phosphate + Tetradecanoate (n-C14:0) | cytosol | - | OH82_RS31110 [WP_035682446_1] | -
2-acyl-glycerophospho-ethanolamine acyltransferase (n-C14:0) | 2-Acyl-sn-glycero-3-phosphoethanolamine (n-C14:0) + ATP + Tetradecanoate (n-C14:0) => AMP + Phosphatidylethanolamine (ditetradecanoyl, n-C14:0) + Diphosphate | cytosol | - | OH82_RS17705 [WP_059399534_1] | -
2-acyl-glycerophospho-glycerol acyltransferase (n-C14:0) | 2-Acyl-sn-glycero-3-phosphoglycerol (n-C14:0) + ATP + Tetradecanoate (n-C14:0) => AMP + Phosphatidylglycerol (ditetradecanoyl, n-C14:0) + Diphosphate | cytosol | - | OH82_RS17705 [WP_059399534_1] | -
Acyl-(acyl carrier protein):phosphate acyltransferase (C14:1) | H+ + Phosphate + Cis-tetradec-7-enoyl-[acyl-carrier protein] (n-C14:1) => Acyl carrier protein + Tetradecanoyl-phosphate (n-C14:1) | cytosol | - | plsX [WP_014240745_1] or (OH82_RS04415 [WP_014240383_1] and plsX [WP_014240745_1]) | -
Acyl-phosphate:glycerol-3-phosphate acyltransferase (C14:1) | Glycerol 3-phosphate + Tetradecanoyl-phosphate (n-C14:1) => 1-tetradec-7-enoyl-sn-glycerol 3-phosphate + H+ + Phosphate | cytosol | - | plsY [WP_035678734_1] | -
1-tetradec-7-enoyl-sn-glycerol 3-phosphate O-acyltransferase (n-C14:1) | 1-tetradec-7-enoyl-sn-glycerol 3-phosphate + Cis-tetradec-7-enoyl-[acyl-carrier protein] (n-C14:1) => Acyl carrier protein + 1,2-ditetradec-7-enoyl-sn-glycerol 3-phosphate | cytosol | 2.3.1.51 | OH82_RS25830 [WP_035671771_1] | -
CDP-diacylglycerol synthetase (n-C14:1) | CTP + H+ + 1,2-ditetradec-7-enoyl-sn-glycerol 3-phosphate => CDP-1,2-ditetradec-7-enoylglycerol + Diphosphate | cytosol | 2.7.7.41 | OH82_RS05545 [WP_035673104_1] | -
Phosphatidylglycerol synthase (n-C14:1) | CDP-1,2-ditetradec-7-enoylglycerol + Glycerol 3-phosphate => CMP + H+ + Phosphatidylglycerophosphate (ditetradec-7-enoyl, n-C14:1) | cytosol | - | OH82_RS29120 [WP_035676677_1] or pgsA [WP_051140242_1] | -
Phosphatidylserine syntase (n-C14:1) | CDP-1,2-ditetradec-7-enoylglycerol + L-Serine => CMP + H+ + Phosphatidylserine (ditetradec-7-enoyl, n-C14:1) | cytosol | - | WP_051140149.1 | -
Phosphatidylserine decarboxylase (n-C14:1) | H+ + Phosphatidylserine (ditetradec-7-enoyl, n-C14:1) => CO2 + Phosphatidylethanolamine (ditetradec-7-enoyl, n-C14:1) | cytosol | - | - | -
Phosphatidate phosphatase (n-C14:1) | H2O + 1,2-ditetradec-7-enoyl-sn-glycerol 3-phosphate => 1,2-Diacyl-sn-glycerol (ditetradec-7-enoyl, n-C14:1) + Phosphate | cytosol | - | - | -
Diacylglycerol kinase (n-C14:1) | 1,2-Diacyl-sn-glycerol (ditetradec-7-enoyl, n-C14:1) + ATP => ADP + H+ + 1,2-ditetradec-7-enoyl-sn-glycerol 3-phosphate | cytosol | - | WP_035675230.1 | -
Acylphosphatase (C14:1) | H2O + Tetradecanoyl-phosphate (n-C14:1) => 2 H+ + Phosphate + Tetradecenoate (n-C14:1) | cytosol | - | OH82_RS31110 [WP_035682446_1] | -
2-acyl-glycerophospho-ethanolamine acyltransferase (n-C14:1) | 2-Acyl-sn-glycero-3-phosphoethanolamine (n-C14:1) + ATP + Tetradecenoate (n-C14:1) => AMP + Phosphatidylethanolamine (ditetradec-7-enoyl, n-C14:1) + Diphosphate | cytosol | - | OH82_RS17705 [WP_059399534_1] | -
2-acyl-glycerophospho-glycerol acyltransferase (n-C14:1) | 2-Acyl-sn-glycero-3-phosphoglycerol (n-C14:1) + ATP + Tetradecenoate (n-C14:1) => AMP + Phosphatidylglycerol (ditetradec-7-enoyl, n-C14:1) + Diphosphate | cytosol | - | OH82_RS17705 [WP_059399534_1] | -
Acyl-(acyl carrier protein):phosphate acyltransferase (C16:0) | H+ + Palmitoyl-ACP (n-C16:0ACP) + Phosphate => Acyl carrier protein + Hexadecanoyl-phosphate (n-C16:0) | cytosol | - | plsX [WP_014240745_1] or (OH82_RS04415 [WP_014240383_1] and plsX [WP_014240745_1]) | -
Acyl-phosphate:glycerol-3-phosphate acyltransferase (C16:0) | Glycerol 3-phosphate + Hexadecanoyl-phosphate (n-C16:0) => 1-hexadecanoyl-sn-glycerol 3-phosphate + H+ + Phosphate | cytosol | - | plsY [WP_035678734_1] | -
1-hexadecanoyl-sn-glycerol 3-phosphate O-acyltransferase (n-C16:0) | 1-hexadecanoyl-sn-glycerol 3-phosphate + Palmitoyl-ACP (n-C16:0ACP) => Acyl carrier protein + 1,2-dihexadecanoyl-sn-glycerol 3-phosphate | cytosol | 2.3.1.51 | OH82_RS12780 [WP_035670164_1] or OH82_RS25830 [WP_035671771_1] | -
CDP-diacylglycerol synthetase (n-C16:0) | CTP + H+ + 1,2-dihexadecanoyl-sn-glycerol 3-phosphate => CDP-1,2-dihexadecanoylglycerol + Diphosphate | cytosol | 2.7.7.41 | OH82_RS05545 [WP_035673104_1] | -
Phosphatidylglycerol synthase (n-C16:0) | CDP-1,2-dihexadecanoylglycerol + Glycerol 3-phosphate => CMP + H+ + Phosphatidylglycerophosphate (dihexadecanoyl, n-C16:0) | cytosol | 2.7.8.5 | OH82_RS29120 [WP_035676677_1] or pgsA [WP_051140242_1] | -
Phosphatidylserine syntase (n-C16:0) | CDP-1,2-dihexadecanoylglycerol + L-Serine => CMP + H+ + Phosphatidylserine (dihexadecanoyl, n-C16:0) | cytosol | 2.7.8.8 | WP_051140149.1 or pssA [WP_051140309_1] | -
Phosphatidylserine decarboxylase (n-C16:0) | H+ + Phosphatidylserine (dihexadecanoyl, n-C16:0) => CO2 + Phosphatidylethanolamine (dihexadecanoyl, n-C16:0) | cytosol | 4.1.1.65 | OH82_RS27135 [WP_014240934_1] | -
Phosphatidate phosphatase (n-C16:0) | H2O + 1,2-dihexadecanoyl-sn-glycerol 3-phosphate => 1,2-Diacyl-sn-glycerol (dihexadecanoyl, n-C16:0) + Phosphate | cytosol | 3.1.3.4 | - | -
Diacylglycerol kinase (n-C16:0) | 1,2-Diacyl-sn-glycerol (dihexadecanoyl, n-C16:0) + ATP => ADP + H+ + 1,2-dihexadecanoyl-sn-glycerol 3-phosphate | cytosol | 2.7.1.107 | WP_035675230.1 | -
Acylphosphatase (C16:0) | H2O + Hexadecanoyl-phosphate (n-C16:0) => 2 H+ + Hexadecanoate (n-C16:0) + Phosphate | cytosol | - | OH82_RS31110 [WP_035682446_1] | -
2-acyl-glycerophospho-ethanolamine acyltransferase (n-C16:0) | 2-Acyl-sn-glycero-3-phosphoethanolamine (n-C16:0) + ATP + Hexadecanoate (n-C16:0) => AMP + Phosphatidylethanolamine (dihexadecanoyl, n-C16:0) + Diphosphate | cytosol | 2.3.1.40 | OH82_RS17705 [WP_059399534_1] | -
2-acyl-glycerophospho-glycerol acyltransferase (n-C16:0) | 2-Acyl-sn-glycero-3-phosphoglycerol (n-C16:0) + ATP + Hexadecanoate (n-C16:0) => AMP + Phosphatidylglycerol (dihexadecanoyl, n-C16:0) + Diphosphate | cytosol | - | OH82_RS17705 [WP_059399534_1] | -
Acyl-(acyl carrier protein):phosphate acyltransferase (C16:1) | H+ + Cis-hexadec-9-enoyl-[acyl-carrier protein] (n-C16:1) + Phosphate => Acyl carrier protein + Hexadecanoyl-phosphate (n-C16:1) | cytosol | - | plsX [WP_014240745_1] or (OH82_RS04415 [WP_014240383_1] and plsX [WP_014240745_1]) | -
Acyl-phosphate:glycerol-3-phosphate acyltransferase (C16:1) | Glycerol 3-phosphate + Hexadecanoyl-phosphate (n-C16:1) => 1-hexadec-9-enoyl-sn-glycerol 3-phosphate + H+ + Phosphate | cytosol | - | plsY [WP_035678734_1] | -
1-hexadec-7-enoyl-sn-glycerol 3-phosphate O-acyltransferase (n-C16:1) | 1-hexadec-9-enoyl-sn-glycerol 3-phosphate + Cis-hexadec-9-enoyl-[acyl-carrier protein] (n-C16:1) => Acyl carrier protein + 1,2-dihexadec-9-enoyl-sn-glycerol 3-phosphate | cytosol | 2.3.1.51 | OH82_RS25830 [WP_035671771_1] | -
CDP-diacylglycerol synthetase (n-C16:1) | CTP + H+ + 1,2-dihexadec-9-enoyl-sn-glycerol 3-phosphate => CDP-1,2-dihexadec-9-enoylglycerol + Diphosphate | cytosol | 2.7.7.41 | OH82_RS05545 [WP_035673104_1] | -
Phosphatidylglycerol synthase (n-C16:1) | CDP-1,2-dihexadec-9-enoylglycerol + Glycerol 3-phosphate => CMP + H+ + Phosphatidylglycerophosphate (dihexadec-9-enoyl, n-C16:1) | cytosol | 2.7.8.5 | OH82_RS29120 [WP_035676677_1] or pgsA [WP_051140242_1] | -
Phosphatidylserine syntase (n-C16:1) | CDP-1,2-dihexadec-9-enoylglycerol + L-Serine => CMP + H+ + Phosphatidylserine (dihexadec-9-enoyl, n-C16:1) | cytosol | 2.7.8.8 | WP_051140149.1 | -
Phosphatidylserine decarboxylase (n-C16:1) | H+ + Phosphatidylserine (dihexadec-9-enoyl, n-C16:1) => CO2 + Phosphatidylethanolamine (dihexadec-9enoyl, n-C16:1) | cytosol | 4.1.1.65 | - | -
Phosphatidate phosphatase (n-C16:1) | H2O + 1,2-dihexadec-9-enoyl-sn-glycerol 3-phosphate => 1,2-Diacyl-sn-glycerol (dihexadec-9-enoyl, n-C16:1) + Phosphate | cytosol | - | - | -
Diacylglycerol kinase (n-C16:1) | 1,2-Diacyl-sn-glycerol (dihexadec-9-enoyl, n-C16:1) + ATP => ADP + H+ + 1,2-dihexadec-9-enoyl-sn-glycerol 3-phosphate | cytosol | - | WP_035675230.1 | -
Acylphosphatase (C16:1) | H2O + Hexadecanoyl-phosphate (n-C16:1) => 2 H+ + Hexadecenoate (n-C16:1) + Phosphate | cytosol | - | OH82_RS31110 [WP_035682446_1] | -
2-acyl-glycerophospho-ethanolamine acyltransferase (n-C16:1) | 2-Acyl-sn-glycero-3-phosphoethanolamine (n-C16:1) + ATP + Hexadecenoate (n-C16:1) => AMP + Phosphatidylethanolamine (dihexadec-9enoyl, n-C16:1) + Diphosphate | cytosol | - | OH82_RS17705 [WP_059399534_1] | -
2-acyl-glycerophospho-glycerol acyltransferase (n-C16:1) | 2-Acyl-sn-glycero-3-phosphoglycerol (n-C16:1) + ATP + Hexadecenoate (n-C16:1) => AMP + Phosphatidylglycerol (dihexadec-9-enoyl, n-C16:1) + Diphosphate | cytosol | - | OH82_RS17705 [WP_059399534_1] | -
Acyl-(acyl carrier protein):phosphate acyltransferase (C18:0) | H+ + Octadecanoyl-ACP (n-C18:0ACP) + Phosphate => Acyl carrier protein + Octadecanoyl-phosphate (n-C18:0) | cytosol | - | plsX [WP_014240745_1] or (OH82_RS04415 [WP_014240383_1] and plsX [WP_014240745_1]) | -
Acyl-phosphate:glycerol-3-phosphate acyltransferase (C18:0) | Glycerol 3-phosphate + Octadecanoyl-phosphate (n-C18:0) => 1-octadecanoyl-sn-glycerol 3-phosphate + H+ + Phosphate | cytosol | - | plsY [WP_035678734_1] | -
1-octadecanoyl-sn-glycerol 3-phosphate O-acyltransferase (n-C18:0) | 1-octadecanoyl-sn-glycerol 3-phosphate + Octadecanoyl-ACP (n-C18:0ACP) => Acyl carrier protein + 1,2-dioctadecanoyl-sn-glycerol 3-phosphate | cytosol | 2.3.1.51 | OH82_RS25830 [WP_035671771_1] | -
CDP-diacylglycerol synthetase (n-C18:0) | CTP + H+ + 1,2-dioctadecanoyl-sn-glycerol 3-phosphate => CDP-1,2-dioctadecanoylglycerol + Diphosphate | cytosol | 2.7.7.41 | OH82_RS05545 [WP_035673104_1] | -
Phosphatidylglycerol synthase (n-C18:0) | CDP-1,2-dioctadecanoylglycerol + Glycerol 3-phosphate => CMP + H+ + Phosphatidylglycerophosphate (dioctadecanoyl, n-C18:0) | cytosol | 2.7.8.5 | OH82_RS29120 [WP_035676677_1] or pgsA [WP_051140242_1] | -
Phosphatidylserine syntase (n-C18:0) | CDP-1,2-dioctadecanoylglycerol + L-Serine => CMP + H+ + Phosphatidylserine (dioctadecanoyl, n-C18:0) | cytosol | 2.7.8.8 | WP_051140149.1 or pssA [WP_051140309_1] | -
Phosphatidylserine decarboxylase (n-C18:0) | H+ + Phosphatidylserine (dioctadecanoyl, n-C18:0) => CO2 + Phosphatidylethanolamine (dioctadecanoyl, n-C18:0) | cytosol | 4.1.1.65 | OH82_RS27135 [WP_014240934_1] | -
Phosphatidate phosphatase (n-C18:0) | H2O + 1,2-dioctadecanoyl-sn-glycerol 3-phosphate => 1,2-Diacyl-sn-glycerol (dioctadecanoyl, n-C18:0) + Phosphate | cytosol | - | - | -
Diacylglycerol kinase (n-C18:0) | 1,2-Diacyl-sn-glycerol (dioctadecanoyl, n-C18:0) + ATP => ADP + H+ + 1,2-dioctadecanoyl-sn-glycerol 3-phosphate | cytosol | - | WP_035675230.1 | -
Acylphosphatase (C18:0) | H2O + Octadecanoyl-phosphate (n-C18:0) => 2 H+ + Octadecanoate (n-C18:0) + Phosphate | cytosol | - | OH82_RS31110 [WP_035682446_1] | -
2-acyl-glycerophospho-ethanolamine acyltransferase (n-C18:0) | 2-Acyl-sn-glycero-3-phosphoethanolamine (n-C18:0) + ATP + Octadecanoate (n-C18:0) => AMP + Phosphatidylethanolamine (dioctadecanoyl, n-C18:0) + Diphosphate | cytosol | 2.3.1.40 | OH82_RS17705 [WP_059399534_1] | -
2-acyl-glycerophospho-glycerol acyltransferase (n-C18:0) | 2-Acyl-sn-glycero-3-phosphoglycerol (n-C18:0) + ATP + Octadecanoate (n-C18:0) => AMP + Phosphatidylglycerol (dioctadecanoyl, n-C18:0) + Diphosphate | cytosol | - | OH82_RS17705 [WP_059399534_1] | -
Acyl-(acyl carrier protein):phosphate acyltransferase (C18:1) | H+ + Cis-octadec-11-enoyl-[acyl-carrier protein] (n-C18:1) + Phosphate => Acyl carrier protein + Octadecanoyl-phosphate (n-C18:1) | cytosol | - | plsX [WP_014240745_1] or (OH82_RS04415 [WP_014240383_1] and plsX [WP_014240745_1]) | -
Acyl-phosphate:glycerol-3-phosphate acyltransferase (C18:1) | Glycerol 3-phosphate + Octadecanoyl-phosphate (n-C18:1) => 1-octadec-11-enoyl-sn-glycerol 3-phosphate + H+ + Phosphate | cytosol | - | plsY [WP_035678734_1] | -
1-octadec-7-enoyl-sn-glycerol 3-phosphate O-acyltransferase (n-C18:1) | 1-octadec-11-enoyl-sn-glycerol 3-phosphate + Cis-octadec-11-enoyl-[acyl-carrier protein] (n-C18:1) => Acyl carrier protein + 1,2-dioctadec-11-enoyl-sn-glycerol 3-phosphate | cytosol | 2.3.1.51 | OH82_RS25830 [WP_035671771_1] | -
CDP-diacylglycerol synthetase (n-C18:1) | CTP + H+ + 1,2-dioctadec-11-enoyl-sn-glycerol 3-phosphate => CDP-1,2-dioctadec-11-enoylglycerol + Diphosphate | cytosol | 2.7.7.41 | OH82_RS05545 [WP_035673104_1] | -
Phosphatidylglycerol synthase (n-C18:1) | CDP-1,2-dioctadec-11-enoylglycerol + Glycerol 3-phosphate => CMP + H+ + Phosphatidylglycerophosphate (dioctadec-11-enoyl, n-C18:1) | cytosol | 2.7.8.5 | OH82_RS29120 [WP_035676677_1] or pgsA [WP_051140242_1] | -
Phosphatidylserine syntase (n-C18:1) | CDP-1,2-dioctadec-11-enoylglycerol + L-Serine => CMP + H+ + Phosphatidylserine (dioctadec-11-enoyl, n-C18:1) | cytosol | 2.7.8.8 | WP_051140149.1 | -
Phosphatidylserine decarboxylase (n-C18:1) | H+ + Phosphatidylserine (dioctadec-11-enoyl, n-C18:1) => CO2 + Phosphatidylethanolamine (dioctadec-11-enoyl, n-C18:1) | cytosol | 4.1.1.65 | - | -
Phosphatidate phosphatase (n-C18:1) | H2O + 1,2-dioctadec-11-enoyl-sn-glycerol 3-phosphate => 1,2-Diacyl-sn-glycerol (dioctadec-11-enoyl, n-C18:1) + Phosphate | cytosol | - | - | -
Diacylglycerol kinase (n-C18:1) | 1,2-Diacyl-sn-glycerol (dioctadec-11-enoyl, n-C18:1) + ATP => ADP + H+ + 1,2-dioctadec-11-enoyl-sn-glycerol 3-phosphate | cytosol | - | WP_035675230.1 | -
Acylphosphatase (C18:1) | H2O + Octadecanoyl-phosphate (n-C18:1) => 2 H+ + Octadecenoate (n-C18:1) + Phosphate | cytosol | - | OH82_RS31110 [WP_035682446_1] | -
2-acyl-glycerophospho-ethanolamine acyltransferase (n-C18:1) | 2-Acyl-sn-glycero-3-phosphoethanolamine (n-C18:1) + ATP + Octadecenoate (n-C18:1) => AMP + Phosphatidylethanolamine (dioctadec-11-enoyl, n-C18:1) + Diphosphate | cytosol | - | OH82_RS17705 [WP_059399534_1] | -
2-acyl-glycerophospho-glycerol acyltransferase (n-C18:1) | 2-Acyl-sn-glycero-3-phosphoglycerol (n-C18:1) + ATP + Octadecenoate (n-C18:1) => AMP + Phosphatidylglycerol (dioctadec-11-enoyl, n-C18:1) + Diphosphate | cytosol | - | OH82_RS17705 [WP_059399534_1] | -
Glycerophosphodiester phosphodiesterase (Glycerophosphocholine) | Sn-Glycero-3-phosphocholine + H2O => Choline + Glycerol 3-phosphate + H+ | cytosol | 3.1.4.46 | OH82_RS12890 [WP_035670091_1] | -
Glycerol-3-phosphate dehydrogenase (NAD) | Glycerol 3-phosphate + NAD+ <=> Dihydroxyacetone phosphate + H+ + NADH | cytosol | 1.1.1.94 | WP_035683139.1 or OH82_RS14160 [WP_059398553_1] | -
Glycerophosphodiester phosphodiesterase (Glycerophosphocholine) | Sn-Glycero-3-phosphocholine + H2O => Choline + Glycerol 3-phosphate + H+ | periplasm | 3.1.4.46 | - | -
Glycerophosphodiester phosphodiesterase (Glycerophosphoserine) | Glycerophosphoserine + H2O => Glycerol 3-phosphate + H+ + L-Serine | cytosol | 3.1.4.46 | OH82_RS12890 [WP_035670091_1] | -
Glycerophosphodiester phosphodiesterase (Glycerophosphoinositol) | Sn-Glycero-3-phospho-1-inositol + H2O => Glycerol 3-phosphate + H+ + Myo-Inositol | cytosol | 3.1.4.44 | OH82_RS12890 [WP_035670091_1] | -
Lysophospholipase L2 (2-acylglycerophosphoethanolamine, n-C12:0) | 2-Acyl-sn-glycero-3-phosphoethanolamine (n-C12:0) + H2O => Dodecanoate (n-C12:0) + Sn-Glycero-3-phosphoethanolamine + H+ | cytosol | - | OH82_RS26095 [WP_035671969_1] | -
Glycerophosphodiester phosphodiesterase (Glycerophosphoethanolamine) | Sn-Glycero-3-phosphoethanolamine + H2O => Ethanolamine + Glycerol 3-phosphate + H+ | cytosol | 3.1.4.46 | OH82_RS12890 [WP_035670091_1] | -
Lysophospholipase L2 (2-acylglycerophosphoethanolamine, n-C14:0) | 2-Acyl-sn-glycero-3-phosphoethanolamine (n-C14:0) + H2O => Sn-Glycero-3-phosphoethanolamine + H+ + Tetradecanoate (n-C14:0) | cytosol | - | OH82_RS26095 [WP_035671969_1] | -
Lysophospholipase L2 (2-acylglycerophosphoethanolamine, n-C14:1) | 2-Acyl-sn-glycero-3-phosphoethanolamine (n-C14:1) + H2O => Sn-Glycero-3-phosphoethanolamine + H+ + Tetradecenoate (n-C14:1) | cytosol | - | OH82_RS26095 [WP_035671969_1] | -
Lysophospholipase L2 (2-acylglycerophosphoethanolamine, n-C16:0) | 2-Acyl-sn-glycero-3-phosphoethanolamine (n-C16:0) + H2O => Sn-Glycero-3-phosphoethanolamine + H+ + Hexadecanoate (n-C16:0) | cytosol | 3.1.1.5 | OH82_RS26095 [WP_035671969_1] or OH82_RS31060 [WP_079285643_1] | -
Lysophospholipase L2 (2-acylglycerophosphoethanolamine, n-C16:1) | 2-Acyl-sn-glycero-3-phosphoethanolamine (n-C16:1) + H2O => Sn-Glycero-3-phosphoethanolamine + H+ + Hexadecenoate (n-C16:1) | cytosol | - | OH82_RS26095 [WP_035671969_1] | -
Lysophospholipase L2 (2-acylglycerophosphoethanolamine, n-C18:0) | 2-Acyl-sn-glycero-3-phosphoethanolamine (n-C18:0) + H2O => Sn-Glycero-3-phosphoethanolamine + H+ + Octadecanoate (n-C18:0) | cytosol | 3.1.1.5 | OH82_RS26095 [WP_035671969_1] or OH82_RS31060 [WP_079285643_1] | -
Lysophospholipase L2 (2-acylglycerophosphoethanolamine, n-C18:1) | 2-Acyl-sn-glycero-3-phosphoethanolamine (n-C18:1) + H2O => Sn-Glycero-3-phosphoethanolamine + H+ + Octadecenoate (n-C18:1) | cytosol | - | OH82_RS26095 [WP_035671969_1] | -
Lysophospholipase L2 (2-acylglycerophosphoglycerol, n-C12:0) | 2-Acyl-sn-glycero-3-phosphoglycerol (n-C12:0) + H2O => Dodecanoate (n-C12:0) + Glycerophosphoglycerol + H+ | cytosol | - | OH82_RS26095 [WP_035671969_1] | -
Glycerophosphodiester phosphodiesterase (Glycerophosphoglycerol) | Glycerophosphoglycerol + H2O => Glycerol + Glycerol 3-phosphate + H+ | cytosol | 3.1.4.46 | OH82_RS12890 [WP_035670091_1] | -
Lysophospholipase L2 (2-acylglycerophosphoglycerol, n-C14:0) | 2-Acyl-sn-glycero-3-phosphoglycerol (n-C14:0) + H2O => Glycerophosphoglycerol + H+ + Tetradecanoate (n-C14:0) | cytosol | - | OH82_RS26095 [WP_035671969_1] | -
Lysophospholipase L2 (2-acylglycerophosphoglycerol, n-C14:1) | 2-Acyl-sn-glycero-3-phosphoglycerol (n-C14:1) + H2O => Glycerophosphoglycerol + H+ + Tetradecenoate (n-C14:1) | cytosol | - | OH82_RS26095 [WP_035671969_1] | -
Lysophospholipase L2 (2-acylglycerophosphoglycerol, n-C16:0) | 2-Acyl-sn-glycero-3-phosphoglycerol (n-C16:0) + H2O => Glycerophosphoglycerol + H+ + Hexadecanoate (n-C16:0) | cytosol | - | OH82_RS26095 [WP_035671969_1] | -
Lysophospholipase L2 (2-acylglycerophosphoglycerol, n-C16:1) | 2-Acyl-sn-glycero-3-phosphoglycerol (n-C16:1) + H2O => Glycerophosphoglycerol + H+ + Hexadecenoate (n-C16:1) | cytosol | - | OH82_RS26095 [WP_035671969_1] | -
Lysophospholipase L2 (2-acylglycerophosphoglycerol, n-C18:0) | 2-Acyl-sn-glycero-3-phosphoglycerol (n-C18:0) + H2O => Glycerophosphoglycerol + H+ + Octadecanoate (n-C18:0) | cytosol | - | OH82_RS26095 [WP_035671969_1] | -
Lysophospholipase L2 (2-acylglycerophosphoglycerol, n-C18:1) | 2-Acyl-sn-glycero-3-phosphoglycerol (n-C18:1) + H2O => Glycerophosphoglycerol + H+ + Octadecenoate (n-C18:1) | cytosol | - | OH82_RS26095 [WP_035671969_1] | -
Phosphatidylglycerol phosphate phosphatase (periplasm, n-C14:0) | H2O + Phosphatidylglycerophosphate (didodecanoyl, n-C12:0) => Phosphatidylglycerol (didodecanoyl, n-C12:0) + Phosphate | periplasm | 3.1.3.27 | - | -
Phospholipase A1 (phosphatidylglycerol, n-C12:0) (periplasm) | H2O + Phosphatidylglycerol (didodecanoyl, n-C12:0) => 2-Acyl-sn-glycero-3-phosphoglycerol (n-C12:0) + Dodecanoate (n-C12:0) + H+ | periplasm | - | - | -
Phosphatidylglycerol phosphate phosphatase (periplasm, n-C14:0) | H2O + Phosphatidylglycerophosphate (ditetradecanoyl, n-C14:0) => Phosphatidylglycerol (ditetradecanoyl, n-C14:0) + Phosphate | periplasm | - | - | -
Phospholipase A1 (phosphatidylglycerol, n-C14:0) (periplasm) | H2O + Phosphatidylglycerol (ditetradecanoyl, n-C14:0) => 2-Acyl-sn-glycero-3-phosphoglycerol (n-C14:0) + H+ + Tetradecanoate (n-C14:0) | periplasm | - | - | -
Phosphatidylglycerol phosphate phosphatase (periplasm, n-C14:1) | H2O + Phosphatidylglycerophosphate (ditetradec-7-enoyl, n-C14:1) => Phosphatidylglycerol (ditetradec-7-enoyl, n-C14:1) + Phosphate | periplasm | - | - | -
Phospholipase A1 (phosphatidylglycerol, n-C14:1) (periplasm) | H2O + Phosphatidylglycerol (ditetradec-7-enoyl, n-C14:1) => 2-Acyl-sn-glycero-3-phosphoglycerol (n-C14:1) + H+ + Tetradecenoate (n-C14:1) | periplasm | - | - | -
Phosphatidylglycerol phosphate phosphatase (periplasm, n-C16:0) | H2O + Phosphatidylglycerophosphate (dihexadecanoyl, n-C16:0) => Phosphatidylglycerol (dihexadecanoyl, n-C16:0) + Phosphate | periplasm | 3.1.3.27 | - | -
Phospholipase A1 (phosphatidylglycerol, n-C16:0) (periplasm) | H2O + Phosphatidylglycerol (dihexadecanoyl, n-C16:0) => 2-Acyl-sn-glycero-3-phosphoglycerol (n-C16:0) + H+ + Hexadecanoate (n-C16:0) | periplasm | - | - | -
Phosphatidylglycerol phosphate phosphatase (periplasm, n-C16:1) | H2O + Phosphatidylglycerophosphate (dihexadec-9-enoyl, n-C16:1) => Phosphatidylglycerol (dihexadec-9-enoyl, n-C16:1) + Phosphate | periplasm | 3.1.3.27 | - | -
Phospholipase A1 (phosphatidylglycerol, n-C16:1) (periplasm) | H2O + Phosphatidylglycerol (dihexadec-9-enoyl, n-C16:1) => 2-Acyl-sn-glycero-3-phosphoglycerol (n-C16:1) + H+ + Hexadecenoate (n-C16:1) | periplasm | - | - | -
Phosphatidylglycerol phosphate phosphatase (periplasm, n-C18:0) | H2O + Phosphatidylglycerophosphate (dioctadecanoyl, n-C18:0) => Phosphatidylglycerol (dioctadecanoyl, n-C18:0) + Phosphate | periplasm | 3.1.3.27 | - | -
Phospholipase A1 (phosphatidylglycerol, n-C18:0) (periplasm) | H2O + Phosphatidylglycerol (dioctadecanoyl, n-C18:0) => 2-Acyl-sn-glycero-3-phosphoglycerol (n-C18:0) + H+ + Octadecanoate (n-C18:0) | periplasm | - | - | -
Phosphatidylglycerol phosphate phosphatase (periplasm, n-C18:1) | H2O + Phosphatidylglycerophosphate (dioctadec-11-enoyl, n-C18:1) => Phosphatidylglycerol (dioctadec-11-enoyl, n-C18:1) + Phosphate | periplasm | 3.1.3.27 | - | -
Phospholipase A1 (phosphatidylglycerol, n-C18:1) (periplasm) | H2O + Phosphatidylglycerol (dioctadec-11-enoyl, n-C18:1) => 2-Acyl-sn-glycero-3-phosphoglycerol (n-C18:1) + H+ + Octadecenoate (n-C18:1) | periplasm | - | - | -
Phospholipase A2 (phosphatidylglycerol, n-C18:1) (periplasm) | H2O + Phosphatidylglycerol (dioctadec-11-enoyl, n-C18:1) => 1-Acyl-sn-glycero-3-phosphoglycerol (n-C18:1) + H+ + Octadecenoate (n-C18:1) | periplasm | - | - | -
Lysophospholipase L1 (2-acylglycerophosphoglycerol, n-C18:1) (periplasm) | 1-Acyl-sn-glycero-3-phosphoglycerol (n-C18:1) + H2O => Glycerophosphoglycerol + H+ + Octadecenoate (n-C18:1) | periplasm | - | OH82_RS17990 [WP_035680505_1] or WP_051140045.1 | -
Phospholipase A1 (phosphatidylethanolamine, n-C12:0) (periplasm) | H2O + Phosphatidylethanolamine (didodecanoyl, n-C12:0) => 2-Acyl-sn-glycero-3-phosphoethanolamine (n-C12:0) + Dodecanoate (n-C12:0) + H+ | periplasm | - | - | -
Phospholipase A1 (phosphatidylethanolamine, n-C14:0) (periplasm) | H2O + Phosphatidylethanolamine (ditetradecanoyl, n-C14:0) => 2-Acyl-sn-glycero-3-phosphoethanolamine (n-C14:0) + H+ + Tetradecanoate (n-C14:0) | periplasm | - | - | -
Phospholipase A1 (phosphatidylethanolamine, n-C14:1) (periplasm) | H2O + Phosphatidylethanolamine (ditetradec-7-enoyl, n-C14:1) => 2-Acyl-sn-glycero-3-phosphoethanolamine (n-C14:1) + H+ + Tetradecenoate (n-C14:1) | periplasm | - | - | -
Phospholipase A1 (phosphatidylethanolamine, n-C16:1) (periplasm) | H2O + Phosphatidylethanolamine (dihexadec-9enoyl, n-C16:1) => 2-Acyl-sn-glycero-3-phosphoethanolamine (n-C16:1) + H+ + Hexadecenoate (n-C16:1) | periplasm | - | - | -
Phospholipase A1 (phosphatidylethanolamine, n-C18:1) (periplasm) | H2O + Phosphatidylethanolamine (dioctadec-11-enoyl, n-C18:1) => 2-Acyl-sn-glycero-3-phosphoethanolamine (n-C18:1) + H+ + Octadecenoate (n-C18:1) | periplasm | - | - | -
Phospholipase A2 (phosphatidate, n-C12:0) (periplasm) | H2O + 1,2-didodecanoyl-sn-glycerol 3-phosphate => 1-dodecanoyl-sn-glycerol 3-phosphate + Dodecanoate (n-C12:0) + H+ | periplasm | 3.1.1.4 | - | -
Lysophospholipase L1 (2-acylglycerophosphotidate, n-C12:0) (periplasm) | 1-dodecanoyl-sn-glycerol 3-phosphate + H2O => Dodecanoate (n-C12:0) + Glycerol 3-phosphate + H+ | periplasm | 3.1.1.5 | OH82_RS17990 [WP_035680505_1] or WP_051140045.1 | -
Phospholipase A2 (phosphatidate, n-C14:0) (periplasm) | H2O + 1,2-ditetradecanoyl-sn-glycerol 3-phosphate => 1-tetradecanoyl-sn-glycerol 3-phosphate + H+ + Tetradecanoate (n-C14:0) | periplasm | 3.1.1.4 | - | -
Lysophospholipase L1 (2-acylglycerophosphotidate, n-C14:0) (periplasm) | 1-tetradecanoyl-sn-glycerol 3-phosphate + H2O => Glycerol 3-phosphate + H+ + Tetradecanoate (n-C14:0) | periplasm | 3.1.1.5 | OH82_RS17990 [WP_035680505_1] or WP_051140045.1 | -
Phospholipase A2 (phosphatidate, n-C14:1) (periplasm) | H2O + 1,2-ditetradec-7-enoyl-sn-glycerol 3-phosphate => 1-tetradec-7-enoyl-sn-glycerol 3-phosphate + H+ + Tetradecenoate (n-C14:1) | periplasm | 3.1.1.4 | - | -
Lysophospholipase L1 (2-acylglycerophosphotidate, n-C14:1) (periplasm) | 1-tetradec-7-enoyl-sn-glycerol 3-phosphate + H2O => Glycerol 3-phosphate + H+ + Tetradecenoate (n-C14:1) | periplasm | 3.1.1.5 | OH82_RS17990 [WP_035680505_1] or WP_051140045.1 | -
Phospholipase A2 (phosphatidate, n-C16:0) (periplasm) | H2O + 1,2-dihexadecanoyl-sn-glycerol 3-phosphate => 1-hexadecanoyl-sn-glycerol 3-phosphate + H+ + Hexadecanoate (n-C16:0) | periplasm | 3.1.1.4 | - | -
Lysophospholipase L1 (2-acylglycerophosphotidate, n-C16:0) (periplasm) | 1-hexadecanoyl-sn-glycerol 3-phosphate + H2O => Glycerol 3-phosphate + H+ + Hexadecanoate (n-C16:0) | periplasm | 3.1.1.5 | OH82_RS17990 [WP_035680505_1] or WP_051140045.1 | -
Phospholipase A2 (phosphatidate, n-C16:1) (periplasm) | H2O + 1,2-dihexadec-9-enoyl-sn-glycerol 3-phosphate => 1-hexadec-9-enoyl-sn-glycerol 3-phosphate + H+ + Hexadecenoate (n-C16:1) | periplasm | - | - | -
Lysophospholipase L1 (2-acylglycerophosphotidate, n-C16:1) (periplasm) | 1-hexadec-9-enoyl-sn-glycerol 3-phosphate + H2O => Glycerol 3-phosphate + H+ + Hexadecenoate (n-C16:1) | periplasm | - | OH82_RS17990 [WP_035680505_1] or WP_051140045.1 | -
Phospholipase A2 (phosphatidate, n-C18:0) (periplasm) | H2O + 1,2-dioctadecanoyl-sn-glycerol 3-phosphate => 1-octadecanoyl-sn-glycerol 3-phosphate + H+ + Octadecanoate (n-C18:0) | periplasm | 3.1.1.4 | - | -
Lysophospholipase L1 (2-acylglycerophosphotidate, n-C18:0) (periplasm) | 1-octadecanoyl-sn-glycerol 3-phosphate + H2O => Glycerol 3-phosphate + H+ + Octadecanoate (n-C18:0) | periplasm | 3.1.1.5 | OH82_RS17990 [WP_035680505_1] or WP_051140045.1 | -
Phospholipase A2 (phosphatidate, n-C18:1) (periplasm) | H2O + 1,2-dioctadec-11-enoyl-sn-glycerol 3-phosphate => 1-octadec-11-enoyl-sn-glycerol 3-phosphate + H+ + Octadecenoate (n-C18:1) | periplasm | - | - | -
Lysophospholipase L1 (2-acylglycerophosphotidate, n-C18:1) (periplasm) | 1-octadec-11-enoyl-sn-glycerol 3-phosphate + H2O => Glycerol 3-phosphate + H+ + Octadecenoate (n-C18:1) | periplasm | - | OH82_RS17990 [WP_035680505_1] or WP_051140045.1 | -
Phospholipase A2 (phosphatidylethanolamine, n-C16:0) (periplasm) | H2O + Phosphatidylethanolamine (dihexadecanoyl, n-C16:0) => 1-Acyl-sn-glycero-3-phosphoethanolamine (n-C16:0) + H+ + Hexadecanoate (n-C16:0) | periplasm | - | - | -
Lysophospholipase L1 (2-acylglycerophosphoethanolamine, n-C16:0) (periplasm) | 1-Acyl-sn-glycero-3-phosphoethanolamine (n-C16:0) + H2O => Sn-Glycero-3-phosphoethanolamine + H+ + Hexadecanoate (n-C16:0) | periplasm | - | OH82_RS17990 [WP_035680505_1] or WP_051140045.1 | -
Phospholipase A2 (phosphatidylethanolamine, n-C18:0) (periplasm) | H2O + Phosphatidylethanolamine (dioctadecanoyl, n-C18:0) => 1-Acyl-sn-glycero-3-phosphoethanolamine (n-C18:0) + H+ + Octadecanoate (n-C18:0) | periplasm | - | - | -
Lysophospholipase L1 (2-acylglycerophosphoethanolamine, n-C18:0) (periplasm) | 1-Acyl-sn-glycero-3-phosphoethanolamine (n-C18:0) + H2O => Sn-Glycero-3-phosphoethanolamine + H+ + Octadecanoate (n-C18:0) | periplasm | - | OH82_RS17990 [WP_035680505_1] or WP_051140045.1 | -